# Lipid metabolism > lipid degradation > fatty acid degradation > auxiliary degradation activities > dienoyl-CoA reductase

Organism: Oryza sativa ssp. japonica
Source: MapMan bin assignment (PLAZA 5.0)

Genes assigned to this bin (1):
- LOC4336981 (MADS-box transcription factor 31-like)

Identifier: 5.7.3.5.3
Parent bin: Lipid metabolism > lipid degradation > fatty acid degradation > auxiliary degradation activities
